Receptor: Os01g0770000
Organism: Oryza sativa Japonica Group

Ligands in cell-cell communication lists:
Os02g0617400: listed by PlantPhoneDB; from orthologs
Q7X6N0: listed by PlantPhoneDB; from orthologs